EMBL GEMs Roseivivax lentus DSM 29430: Oxidative Phosphorylation
Organism: Roseivivax lentus DSM 29430
23 reactions and 25 genes.
The model file names no subsystems; reactions are grouped by the subsystem or pathway that their identifiers have in BiGG, VMH, KEGG or MetaCyc, so a group may be only a fragment of its pathway.

1. Calcium transport via ABC system, EC 3.6.3.8
   ATP [cytosol] + H2O [cytosol] + Calcium [extracellular space] => ADP [cytosol] + Calcium [cytosol] + H+ [cytosol] + Phosphate [cytosol]
   Genes: WP_083950505.1

2. Cytochrome oxidase bd (ubiquinol-8: 2 protons) (periplasm)
   2 H+ [cytosol] + 0.5 O2 [cytosol] + Ubiquinol-8 [cytosol] => H2O [cytosol] + Ubiquinone-8 [cytosol] + 2 H+ [periplasm]
   Genes: WP_076446312.1 and WP_076446314.1

3. Glycerol-3-phosphate dehydrogenase (ubiquinone-8)
   Glycerol 3-phosphate + Ubiquinone-8 => Dihydroxyacetone phosphate + Ubiquinol-8  (cytosol)
   Genes: WP_076444029.1

4. Glucose dehydrogenase (ubiquinone-8 as acceptor) (periplasm)
   Ubiquinone-8 [cytosol] + D-Glucose [periplasm] + H2O [periplasm] => Ubiquinol-8 [cytosol] + D-Gluconate [periplasm] + H+ [periplasm]
   Genes: WP_076448041.1

5. L-Lactate dehydrogenase (ubiquinone), EC 1.1.2.3
   L-Lactate + Ubiquinone-8 => Pyruvate + Ubiquinol-8  (cytosol)
   Genes: WP_076450304.1

6. NADH dehydrogenase (ubiquinone-8 )
   H+ + NADH + Ubiquinone-8 => NAD+ + Ubiquinol-8  (cytosol)
   Genes: WP_076450329.1

7. NADPH Quinone Reductase (Ubiquinone-8)
   H+ + NADPH + Ubiquinone-8 => NADP+ + Ubiquinol-8  (cytosol)
   Genes: WP_076449998.1

8. NAD transhydrogenase, EC 1.6.1.3
   NAD+ + NADPH => NADH + NADP+  (cytosol)
   Genes: WP_076448815.1 and WP_076448817.1

9. Nitrate reductase (Ubiquinol-8)
   2 H+ [cytosol] + Nitrate [cytosol] + Ubiquinol-8 [cytosol] => H2O [cytosol] + Nitrite [cytosol] + Ubiquinone-8 [cytosol] + 2 H+ [extracellular space]
   Genes: WP_076449169.1 and WP_076449171.1 and WP_076449173.1 and WP_076449175.1

10. Nitrite Reductase (NADH), EC 1.7.1.4
   5 H+ + 3 NADH + Nitrite => 2 H2O + 3 NAD+ + Ammonium  (cytosol)
   Genes: WP_076445220.1 and WP_076445222.1

11. Nitrate reductase (Ubiquinol-8) (periplasm)
   2 H+ [cytosol] + Nitrate [cytosol] + Ubiquinol-8 [cytosol] => H2O [cytosol] + Nitrite [cytosol] + Ubiquinone-8 [cytosol] + 2 H+ [periplasm]
   Genes: WP_076449169.1 and WP_076449171.1 and WP_076449173.1 and WP_076449175.1

12. QRr
   H+ + NADPH + Ubiquinone => NADP+ + Ubiquinol  (cytosol)
   Genes: WP_076450004.1

13. NAD(P) transhydrogenase, EC 1.6.1.1
   NADH [cytosol] + NADP+ [cytosol] + 2 H+ [extracellular space] => 2 H+ [cytosol] + NAD+ [cytosol] + NADPH [cytosol]
   Genes: WP_076448815.1 and WP_076448817.1

14. NAD(P) transhydrogenase (periplasm), EC 1.6.1.1
   NADH [cytosol] + NADP+ [cytosol] + 2 H+ [periplasm] => 2 H+ [cytosol] + NAD+ [cytosol] + NADPH [cytosol]
   Genes: WP_076448815.1 and WP_076448817.1

15. Thioredoxin reductase (NADPH), EC 1.8.1.9
   H+ + NADPH + Oxidized thioredoxin => NADP+ + Reduced thioredoxin  (cytosol)
   Genes: WP_076444557.1 or WP_076445548.1 or WP_076449315.1 or (WP_076444105.1 and WP_076445548.1) or (WP_076444557.1 and WP_076445548.1)

16. CYO1a
   2 H+ [cytosol] + 2 Ferricytochrome c [cytosol] + Ubiquinol [cytosol] => 2 H+ [extracellular space] + 2 Ferrocytochrome c C42H53FeN8O6S2 [cytosol] + Ubiquinone [cytosol]

17. CYO1b
   0.5 O2 + 2 Ferrocytochrome c C42H53FeN8O6S2 => H2O + 2 Ferricytochrome c  (cytosol)
   Genes: WP_076446197.1 and WP_076448668.1 and WP_076448670.1 and WP_076448671.1

18. L-Lactate dehydrogenase (menaquinone), EC 1.1.2.3
   L-Lactate + Menaquinone 8 => Menaquinol 8 + Pyruvate  (cytosol)
   Genes: WP_076450304.1

19. Nitrate reductase (Menaquinol-8)
   2 H+ [cytosol] + Menaquinol 8 [cytosol] + Nitrate [cytosol] => H2O [cytosol] + Menaquinone 8 [cytosol] + Nitrite [cytosol] + 2 H+ [extracellular space]
   Genes: WP_076449169.1 and WP_076449171.1 and WP_076449173.1 and WP_076449175.1

20. NADH dehydrogenase (menaquinone-8 & 0 protons)
   H+ + Menaquinone 8 + NADH => Menaquinol 8 + NAD+  (cytosol)
   Genes: WP_076450329.1

21. Nitrate reductase (Menaquinol-8) (periplasm)
   2 H+ [cytosol] + Menaquinol 8 [cytosol] + Nitrate [cytosol] => H2O [cytosol] + Menaquinone 8 [cytosol] + Nitrite [cytosol] + 2 H+ [periplasm]
   Genes: WP_076449169.1 and WP_076449171.1 and WP_076449173.1 and WP_076449175.1

22. NADH dehydrogenase (demethylmenaquinone-8 & 0 protons)
   2-Demethylmenaquinone 8 + H+ + NADH => 2-Demethylmenaquinol 8 + NAD+  (cytosol)
   Genes: WP_076450329.1

23. Trimethylamine N-oxide reductase (demethylmenaquinol 8)
   2-Demethylmenaquinol 8 [cytosol] + H+ [extracellular space] + Trimethylamine N-oxide [extracellular space] => 2-Demethylmenaquinone 8 [cytosol] + H2O [extracellular space] + Trimethylamine [extracellular space]